595468.4 (emmamglass/ProbioticsAndWomensHealth): Glycine, serine and threonine metabolism
Organism: Gleimia hominis
17 reactions and 19 genes.
The model file names no subsystems; reactions are grouped by the subsystem or pathway that their identifiers have in BiGG, VMH, KEGG or MetaCyc, so a group may be only a fragment of its pathway.
Identifiers like cdq:BOQ54_17555 are KEGG genes, often of other species, which seem to stand in for this genome's matching genes.

1. R09800 (rxn16641_c), EC 3.5.4.44
   Ectoine + H2O ⇌ (2S)-2-acetamido-4-aminobutanoate  (cytosol)
   Genes: cdq:BOQ54_17555 or htq:FRZ44_08400

2. L-Serine Ammonia-Lyase (rxn32961_c), EC 4.2.1.13, 4.3.1.17, 4.3.1.19
   L-Serine → NH3 + Pyruvate  (cytosol)
   Genes: soo:FBF35_00765

3. Aspartate Kinase (rxn27724_c), EC 2.7.2.4
   ATP + L-Aspartate ⇌ ADP + 4-Phospho-L-aspartate  (cytosol)
   Genes: soo:FBF35_09675

4. Aspartate-Semialdehyde Dehydrogenase (rxn33374_c), EC 1.2.1.11
   4-Phospho-L-aspartate + NADPH + H+ ⇌ L-Aspartate4-semialdehyde + NADP + Phosphate  (cytosol)
   Genes: soo:FBF35_09670 or kci:CKCE_0405

5. L-2,4-diaminobutyrate:2-oxoglutarate 4-aminotransferase (rxn04786_c), EC 2.6.1.-, 2.6.1.76
   L-Glutamate + L-Aspartate4-semialdehyde ⇌ L-2,4-Diaminobutyrate + 2-Oxoglutarate  (cytosol)
   Genes: thk:CCZ27_04215

6. 3Php Transaminase (rxn20630_c), EC 2.6.1.52
   phosphoserine + 2-Oxoglutarate ⇌ L-Glutamate + 3-Phosphonooxypyruvate  (cytosol)
   Genes: mph:MLP_46140

7. Phosphoglycerate Dehydrogenase (rxn31801_c), EC 1.1.1.95
   NAD + 3-Phosphoglycerate ⇌ 3-Phosphonooxypyruvate + NADH + H+  (cytosol)
   Genes: soo:FBF35_06615

8. Homoserine Dehydrogenase (rxn27933_c), EC 1.1.1.3
   NAD + L-Homoserine ⇌ NADH + H+ + L-Aspartate4-semialdehyde  (cytosol)
   Genes: amy:ADJ76_04240

9. Homoserine Dehydrogenase (rxn27932_c), EC 1.1.1.3
   NADP + L-Homoserine ⇌ NADPH + H+ + L-Aspartate4-semialdehyde  (cytosol)
   Genes: amy:ADJ76_04240

10. Tryptophan Synthase (rxn33994_c), EC 4.2.1.20
   L-Serine + Indoleglycerol phosphate ⇌ H2O + L-Tryptophan + Glyceraldehyde3-phosphate  (cytosol)
   Genes: ert:EUR_08050 or rch:RUM_09080

11. D-Glycerate Dehydrogenase (rxn38885_c), EC 1.1.1.79, 1.1.1.81
   Glycerate + NADP ⇌ NADPH + H+ + Hydroxypyruvate  (cytosol)
   Genes: spib:G8759_18705

12. D-Glycerate Dehydrogenase (rxn27943_c), EC 1.1.1.26, 1.1.1.29, 1.1.1.81
   NAD + Glycerate ⇌ NADH + H+ + Hydroxypyruvate  (cytosol)
   Genes: spib:G8759_18705

13. ATP:L-homoserine O-phosphotransferase (rxn38153_c), EC 2.7.1.39
   ATP + L-Homoserine → O-Phospho-L-homoserine + ADP + H+  (cytosol)
   Genes: soo:FBF35_04095 or bsca:BBSC_0607

14. O-Phospho-L-homoserine phospho-lyase (adding water) (rxn31088_c), EC 4.2.3.1, 4.2.99.2
   H2O + O-Phospho-L-homoserine → L-Threonine + Phosphate  (cytosol)
   Genes: aji:C0Z10_06685

15. 5,10-Methylenetetrahydrofolate:glycine hydroxymethyltransferase (rxn38130_c), EC 2.1.2.1
   L-Serine + Tetrahydrofolate ⇌ H2O + Glycine + 5-10-Methylenetetrahydrofolate  (cytosol)
   Genes: ard:AXF14_07810

16. S-Aminomethyldihydrolipoylprotein:(6S)-Tetrahydrofolate Aminomethyltransferase (Ammonia-Forming) (rxn06600_c), EC 2.1.2.10
   S-Aminomethyldihydrolipoylprotein + Tetrahydrofolate ⇌ NH3 + 5-10-Methylenetetrahydrofolate + Dihydrolipolprotein  (cytosol)
   Genes: halr:EFA46_005105

17. dihydrolipoylprotein:NAD+ oxidoreductase (rxn30386_c), EC 1.8.1.4
   Dihydrolipolprotein + NAD ⇌ Lipoylprotein + NADH + H+  (cytosol)
   Genes: avu:BK816_05335

Genes: soo:FBF35_09670, kci:CKCE_0405, cdq:BOQ54_17555, htq:FRZ44_08400, soo:FBF35_00765, soo:FBF35_09675, thk:CCZ27_04215, ert:EUR_08050, rch:RUM_09080, spib:G8759_18705, soo:FBF35_06615, soo:FBF35_04095, bsca:BBSC_0607, aji:C0Z10_06685, mph:MLP_46140, avu:BK816_05335, ard:AXF14_07810, halr:EFA46_005105, amy:ADJ76_04240